# Phenylalanine, tyrosine and tryptophan biosynthesis - Sinorhizobium prairiense
KEGG pathway spre00400
Organism: Sinorhizobium prairiense (Prokaryotes > Bacteria > Alphaproteobacteria > Sinorhizobium)
Genes are placed on KEGG's reference pathway by orthology. The organism may not use every step.
Only part of this genome's gene assignments is listed here.
Class: Metabolism > Amino acid metabolism

[Reactions]
  2-Dehydro-3-deoxy-D-arabino-heptonate 7-phosphate => 3-Dehydroquinate. 2-Dehydro-3-deoxy-D-arabino-heptonate 7-phosphate <=> 3-Dehydroquinate + Orthophosphate (R03083, EC 4.2.3.4). Catalysed by 3-dehydroquinate synthase: aroB (N0Q91_04280).
  3-Dehydroquinate <=> 3-Dehydroshikimate. 3-Dehydroquinate <=> 3-Dehydroshikimate + H2O (R03084, EC 4.2.1.10). Catalysed by 3-dehydroquinate dehydratase II: aroQ (N0Q91_11165), aroQ (N0Q91_18410).
  Shikimate 3-phosphate <=> 5-O-(1-Carboxyvinyl)-3-phosphoshikimate. Phosphoenolpyruvate + Shikimate 3-phosphate <=> Orthophosphate + 5-O-(1-Carboxyvinyl)-3-phosphoshikimate (R03460, EC 2.5.1.19). Catalysed by 3-phosphoshikimate 1-carboxyvinyltransferase: aroA (N0Q91_16690).
  Phenylpyruvate <=> L-Phenylalanine. L-Phenylalanine + 2-Oxoglutarate <=> Phenylpyruvate + L-Glutamate (R00694, EC 2.6.1.1). Catalysed by aspartate aminotransferase: N0Q91_05785, N0Q91_18150.
  3-(4-Hydroxyphenyl)pyruvate <=> L-Tyrosine. L-Tyrosine + 2-Oxoglutarate <=> 3-(4-Hydroxyphenyl)pyruvate + L-Glutamate (R00734, EC 2.6.1.1). Catalysed by aspartate aminotransferase: N0Q91_05785, N0Q91_18150.
